Organism: Rattus norvegicus
Category: Metabolite Pathway / Disease
Propagated by homology from SMP0000566

Summary:
17-alpha-hydroxylase deficiency, also known as congenital adrenal hyperplasia (CAH) due to 17-alpha-hydroxylase deficiency or congenital adrenal hyperplasia type 5, is a rare inborn error of metabolism (IEM) and autosomal recessive disorder of the steroidogenesis pathway. It is caused by a mutation in the CYP17A1 gene which encodes the enzyme steroid 17-alpha-hydroxylase. This enzyme hydroxylates both progesterone and pregnenolone into 17-hydroxyprogesterone and 17a-hydroxypregnenolone respectively in the mitochondria, as well as hydroxylating 21-deoxycortisol to 11b-hydroxyprogesterone within the endoplasmic reticulum. When mutated, it leads to an accumulation of pregnenolone, progesterone, deoxycorticosterone and 11-dehydrocorticosterone throughout the cell. 17-alpha hydroxylase deficiency is characterized by a deficiency of sex steroids, as well as glucocorticoids. Symptoms include male undervirilization, as well as lack of development during puberty including amenorrhea for females. Low levels of potassium in the blood due to the increased levels of mineralocorticoids can occur, as well as hypertension. Treatment with dexamethasone has been able to normalize blood pressure and blood potassium levels. It is estimated that 17-alpha-hydroxylase deficiency affects 1 in 1,000,000 individuals.

Reactions and transport:
1. Reduced adrenal ferredoxin + Cholesterol + Hydrogen Ion + Oxygen => Water + Oxidized adrenal ferredoxin + 22b-Hydroxycholesterol; catalyst: Cholesterol side-chain cleavage enzyme, mitochondrial (Cyp11a1); EC 1.14.15.6; in Mitochondrion
2. Reduced adrenal ferredoxin + Hydrogen Ion + 22b-Hydroxycholesterol + Oxygen => Water + Oxidized adrenal ferredoxin + 20a,22b-Dihydroxycholesterol; catalyst: Cholesterol side-chain cleavage enzyme, mitochondrial (Cyp11a1); EC 1.14.15.6; in Mitochondrion
3. 2 Reduced adrenal ferredoxin + 2 Hydrogen Ion + 20a,22b-Dihydroxycholesterol + Oxygen => Pregnenolone + 2 Water + 2 Oxidized adrenal ferredoxin + 4-Methylpentanal; catalyst: Cholesterol side-chain cleavage enzyme, mitochondrial (Cyp11a1); EC 1.14.15.6; in Mitochondrion
4. Pregnenolone + NAD => NADH + Progesterone + Hydrogen Ion; catalyst: 3 beta-hydroxysteroid dehydrogenase type 5; in Endoplasmic Reticulum Membrane
5. Transport: Progesterone [Endoplasmic Reticulum] => Progesterone [Cytoplasm]
6. Reduced adrenal ferredoxin + Progesterone + Oxygen => 11b-Hydroxyprogesterone + Water + Oxidized adrenal ferredoxin; catalyst: Cytochrome P450 11B3, mitochondrial (Cyp11b3); in Mitochondrion
7. Hydrogen Ion + NADPH + Progesterone <=> 5a-Pregnane-3,20-dione + NADP; catalyst: 3-oxo-5-beta-steroid 4-dehydrogenase (Akr1d1); EC 1.3.1.3; in Cytoplasm
8. Reduced adrenal ferredoxin + Cholesterol + Hydrogen Ion + Oxygen => Water + Oxidized adrenal ferredoxin + 20α-Hydroxycholesterol; catalyst: Cholesterol side-chain cleavage enzyme, mitochondrial (Cyp11a1); EC 1.14.15.6; in Mitochondrion
9. 20α-Hydroxycholesterol + Reduced adrenal ferredoxin + Hydrogen Ion + Oxygen => Water + Oxidized adrenal ferredoxin + 20a,22b-Dihydroxycholesterol; catalyst: Cholesterol side-chain cleavage enzyme, mitochondrial (Cyp11a1); EC 1.14.15.6; in Mitochondrion
10. 20α-Hydroxycholesterol + NADPH + Hydrogen Ion + Oxygen => Water + 17a,20a-Dihydroxycholesterol + NADP; catalyst: Steroid 17-alpha-hydroxylase/17,20 lyase (Cyp17a1); in Mitochondrion
11. Reduced adrenal ferredoxin + Hydrogen Ion + 17a,20a-Dihydroxycholesterol + Oxygen => Water + Oxidized adrenal ferredoxin + 4-Methylpentanal + 17a-Hydroxypregnenolone; catalyst: Cholesterol side-chain cleavage enzyme, mitochondrial (Cyp11a1); EC 1.14.15.6; in Mitochondrion
12. NAD + 17a-Hydroxypregnenolone => NADH + 17-Hydroxyprogesterone + Hydrogen Ion; catalyst: 3 beta-hydroxysteroid dehydrogenase type 5; in Endoplasmic Reticulum Membrane
13. Reduced adrenal ferredoxin + 17-Hydroxyprogesterone + Oxygen => Water + Oxidized adrenal ferredoxin + 21-Deoxycortisol; catalyst: Cytochrome P450 11B3, mitochondrial (Cyp11b3); EC 1.14.15.4; in Mitochondrion
14. Oxygen + NADPH + 17a-Hydroxypregnenolone + Hydrogen Ion <=> Water + 17α,21-Dihydroxypregnenolone + NADP; catalyst: Steroid 21-hydroxylase (Cyp21); EC 1.14.99.10; in Endoplasmic Reticulum Membrane
15. NAD + 17α,21-Dihydroxypregnenolone => NADH + Cortexolone + Hydrogen Ion; catalyst: 3 beta-hydroxysteroid dehydrogenase type 5; in Endoplasmic Reticulum Membrane
16. Cortexolone + Reduced adrenal ferredoxin + Oxygen => Cortisol + Water + Oxidized adrenal ferredoxin; catalyst: Cytochrome P450 11B3, mitochondrial (Cyp11b3); EC 1.14.15.4; in Mitochondrion
17. Cortisol + NADP => Cortisone + NADPH + Hydrogen Ion; catalyst: Corticosteroid 11-beta-dehydrogenase isozyme 2 (Hsd11b2); EC 1.1.1.-; in Endoplasmic Reticulum Membrane
18. NADH + Cortisol + Hydrogen Ion <=> NAD + 11b,17a,21-Trihydroxypreg-nenolone; catalyst: 3 beta-hydroxysteroid dehydrogenase type 5; in Endoplasmic Reticulum Membrane
19. Reduced adrenal ferredoxin + 17α,21-Dihydroxypregnenolone + Oxygen => Water + Oxidized adrenal ferredoxin + 11b,17a,21-Trihydroxypreg-nenolone; catalyst: Cytochrome P450 11B3, mitochondrial (Cyp11b3); EC 1.14.15.4; in Mitochondrion
20. Tetrahydrocortisone + NADP <=> Hydrogen Ion + 17a,21-Dihydroxy-5b-pregnane-3,11,20-trione + NADPH; catalyst: 3-alpha-hydroxysteroid dehydrogenase (Akr1c9); in Cytoplasm
21. 17a,21-Dihydroxy-5b-pregnane-3,11,20-trione + NADP <=> Hydrogen Ion + Cortisone + NADPH; catalyst: 3-oxo-5-beta-steroid 4-dehydrogenase (Akr1d1); EC 1.3.1.3; in Cytoplasm
22. Tetrahydrocortisol + NADP <=> Hydrogen Ion + Dihydrocortisol + NADPH; catalyst: 3-alpha-hydroxysteroid dehydrogenase (Akr1c9); in Cytoplasm
23. Dihydrocortisol + NADP <=> Hydrogen Ion + Cortisol + NADPH; catalyst: 3-oxo-5-beta-steroid 4-dehydrogenase (Akr1d1); EC 1.3.1.3; in Cytoplasm
24. 3a-Hydroxy-5b-pregnane-20-one + NADP <=> Hydrogen Ion + 5a-Pregnane-3,20-dione + NADPH; catalyst: 3-alpha-hydroxysteroid dehydrogenase (Akr1c9); in Cytoplasm
25. 11b,21-Dihydroxy-3,20-oxo-5b-pregnan-18-al + NADPH => 3a,11b,21-Trihydroxy-20-oxo-5b-pregnan-18-al + NADP; catalyst: 3-alpha-hydroxysteroid dehydrogenase (Akr1c9); in Cytoplasm
26. 11b,21-Dihydroxy-3,20-oxo-5b-pregnan-18-al + NADP => Aldosterone + NADPH; catalyst: 3-oxo-5-beta-steroid 4-dehydrogenase (Akr1d1); EC 1.3.1.3; in Cytoplasm
27. Tetrahydrocorticosterone + NADP <=> 11b,21-Dihydroxy-5b-pregnane-3,20-dione + NADPH; catalyst: 3-alpha-hydroxysteroid dehydrogenase (Akr1c9); in Cytoplasm
28. Tetrahydrocorticosterone + NADP => 3a,21-Dihydroxy-5b-pregnane-11,20-dione + NADPH + Hydrogen Ion; catalyst: Corticosteroid 11-beta-dehydrogenase isozyme 1 (Hsd11b1); EC 1.1.1.146; in Endoplasmic Reticulum Membrane
29. 3a,21-Dihydroxy-5b-pregnane-11,20-dione + NADP => 21-Hydroxy-5b-pregnane-3,11,20-trione + Hydrogen Ion + NADPH; catalyst: 3-alpha-hydroxysteroid dehydrogenase (Akr1c9); in Cytoplasm
30. Water + 21-Deoxycortisol + Acceptor => Oxygen + Reduced acceptor + 11b-Hydroxyprogesterone; catalyst: Steroid 17-alpha-hydroxylase/17,20 lyase (Cyp17a1); in Endoplasmic Reticulum Membrane
31. Oxygen + Pregnenolone + Reduced acceptor => Water + Acceptor + 21-Hydroxypregnenolone; catalyst: Steroid 21-hydroxylase (Cyp21); EC 1.14.99.10; in Endoplasmic Reticulum Membrane
32. NAD + 21-Hydroxypregnenolone => NADH + Deoxycorticosterone + Hydrogen Ion; catalyst: 3 beta-hydroxysteroid dehydrogenase type 5; in Endoplasmic Reticulum Membrane
33. Reduced adrenal ferredoxin + Deoxycorticosterone + Oxygen => Water + Oxidized adrenal ferredoxin + Corticosterone; catalyst: Cytochrome P450 11B3, mitochondrial (Cyp11b3); EC 1.14.15.4; in Mitochondrion
34. Corticosterone + NADP => 11-Dehydrocorticosterone + NADPH; catalyst: Corticosteroid 11-beta-dehydrogenase isozyme 2 (Hsd11b2); EC 1.1.1.-; in Endoplasmic Reticulum
35. 11-Dehydrocorticosterone => 21-Hydroxy-5b-pregnane-3,11,20-trione; spontaneous; in Cytoplasm
36. Corticosterone => 11b,21-Dihydroxy-5b-pregnane-3,20-dione; spontaneous; in Cytoplasm
37. Reduced adrenal ferredoxin + Oxygen + Corticosterone => Water + Oxidized adrenal ferredoxin + 18-Hydroxycorticosterone; catalyst: Cytochrome P450 11B3, mitochondrial (Cyp11b3); EC 1.14.15.4; in Mitochondrion
38. Reduced adrenal ferredoxin + 18-Hydroxycorticosterone + Oxygen => 2 Water + Oxidized adrenal ferredoxin + Aldosterone; catalyst: Cytochrome P450 11B3, mitochondrial (Cyp11b3); in Mitochondrion
39. Oxygen + Progesterone + Reduced acceptor => Water + 17-Hydroxyprogesterone + Acceptor; catalyst: Steroid 17-alpha-hydroxylase/17,20 lyase (Cyp17a1); in Endoplasmic Reticulum Membrane
40. Oxygen + 17-Hydroxyprogesterone + Reduced acceptor => Water + Acceptor + Cortexolone; catalyst: Steroid 21-hydroxylase (Cyp21); EC 1.14.99.10; in Endoplasmic Reticulum Membrane
41. Oxygen + Pregnenolone + Reduced acceptor => Water + Acceptor + 17a-Hydroxypregnenolone; catalyst: Steroid 17-alpha-hydroxylase/17,20 lyase (Cyp17a1); in Endoplasmic Reticulum Membrane
42. Oxygen + Reduced acceptor + 11b-Hydroxyprogesterone => Water + Corticosterone + Acceptor; catalyst: Steroid 21-hydroxylase (Cyp21); EC 1.14.99.10; in Endoplasmic Reticulum Membrane
43. 21-Deoxycortisol + Oxygen + Reduced acceptor => Water + Acceptor + Cortisol; catalyst: Steroid 21-hydroxylase (Cyp21); EC 1.14.99.10; in Endoplasmic Reticulum Membrane
44. Oxygen + Progesterone + Reduced acceptor => Water + Acceptor + Deoxycorticosterone; catalyst: Steroid 21-hydroxylase (Cyp21); EC 1.14.99.10; in Endoplasmic Reticulum Membrane

Linked pathways:
Steroid Biosynthesis (SMP0000023) via Cholesterol

Proteins:
Reduced adrenal ferredoxin; Oxidized adrenal ferredoxin; Corticosteroid 11-beta-dehydrogenase isozyme 1 (Hsd11b1, Q6LDH6); Cytochrome P450 11B3, mitochondrial (Cyp11b3, P30100); Steroid 21-hydroxylase (Cyp21, Q64562); Steroid 17-alpha-hydroxylase/17,20 lyase (Cyp17a1, Q6LAE5); 3 beta-hydroxysteroid dehydrogenase type 5; Cholesterol side-chain cleavage enzyme, mitochondrial (Cyp11a1, Q6LDR9); Corticosteroid 11-beta-dehydrogenase isozyme 2 (Hsd11b2, P50233); 3-alpha-hydroxysteroid dehydrogenase (Akr1c9, Q6LDE7); 3-oxo-5-beta-steroid 4-dehydrogenase (Akr1d1, P31210)

Metabolites:
11-Dehydrocorticosterone; 11b,17a,21-Trihydroxypreg-nenolone; 11b,21-Dihydroxy-3,20-oxo-5b-pregnan-18-al; 11b,21-Dihydroxy-5b-pregnane-3,20-dione; 11b-Hydroxyprogesterone; 17-Hydroxyprogesterone; 17a,20a-Dihydroxycholesterol; 17a,21-Dihydroxy-5b-pregnane-3,11,20-trione; 17a-Hydroxypregnenolone; 17α,21-Dihydroxypregnenolone; 18-Hydroxycorticosterone; 20a,22b-Dihydroxycholesterol; 20α-Hydroxycholesterol; 21-Deoxycortisol; 21-Hydroxy-5b-pregnane-3,11,20-trione; 21-Hydroxypregnenolone; 22b-Hydroxycholesterol; 3a,11b,21-Trihydroxy-20-oxo-5b-pregnan-18-al; 3a,21-Dihydroxy-5b-pregnane-11,20-dione; 3a-Hydroxy-5b-pregnane-20-one; 4-Methylpentanal; 5a-Pregnane-3,20-dione; Acceptor; Aldosterone; Cholesterol; Cortexolone; Corticosterone; Cortisol; Cortisone; Deoxycorticosterone; Dihydrocortisol; Hydrogen Ion; NAD; NADH; NADP; NADPH; Oxygen; Pregnenolone; Progesterone; Reduced acceptor; Tetrahydrocorticosterone; Tetrahydrocortisol; Tetrahydrocortisone; Water

References:
PMID 9221272, PMID 1840601, PMID 1714456, PMID 1922097, PMID 1710579, PMID 1789929, PMID 8550030, PMID 2350348, PMID 1562515, PMID 2129527, PMID 2808402, PMID 15489334, PMID 1508221, PMID 9408081, PMID 2786990, PMID 3264499, PMID 7702752

Pathway: 17-alpha-Hydroxylase Deficiency (CYP17) (SMP0120849, PW122110)